Complement and coagulation cascades - Neophocaena asiaeorientalis asiaeorientalis (Yangtze finless porpoise)
KEGG pathway nasi04610
Organism: Neophocaena asiaeorientalis asiaeorientalis (Yangtze finless porpoise) (Eukaryotes > Animals > Mammals > Artiodactyla)
Genes are placed on KEGG's reference pathway by orthology. The organism may not use every step.
Class: Organismal Systems > Immune system

[Interactions and regulation (reference wiring, genes placed by orthology)]
  F7 activates Coagulation factor VIIa.
  C3 activates Complement C3(H2O).
  The complex of Complement C3(H2O) + CFD activates Complement C3(H2O)/Complement factor Bb.
  Complement C3(H2O)/Complement factor Bb activates C3.
  C3 activates Complement component 3b.
  SERPINC1/SERPINA5 inhibits Coagulation factor IXa.
  The complex of Coagulation factor IXa + Coagulation factor VIIIa activates F10.
  F10 activates Coagulation factor Xa.
  The complex of VWF + 112406060 [F8] activates Coagulation factor VIIIa.
  SERPINC1/SERPING1 inhibits Coagulation factor XIa, Coagulation factor XIIa and Plasma kallikrein.
  Coagulation factor XIIa activates F11.
  F11 activates Coagulation factor XIa.
  Coagulation factor XIa activates F9.
  F9 activates Coagulation factor IXa.
  Plasma kallikrein activates F12, KNG1 and PLG.
  F12 activates Coagulation factor XIIa.
  KNG1 activates Bradykinin.
  Bradykinin activates BDKRB1/BDKRB2.
  PLG activates Plasmin.
  Plasmin activates C3 and C5.
  C3 activates C3a anaphylatoxin.
  C3a anaphylatoxin activates C3AR1.
  C5 activates Complement component 5b and C5a anaphylatoxin.
  SERPING1 inhibits C1QA group (C1QA, C1QB, C1QC, C1R, C1S) and the complex of MBL2/112396486 [MBL] + MASP1/MASP2.
  C1QA group activates 112395446 [C4] and C2.
  112395446 [C4] activates Complement component 4b/Complement component 2a.
  Complement component 4b/Complement component 2a activates C3.
  C2 activates Complement component 4b/Complement component 2a.
  The complex of MBL2/112396486 [MBL] + MASP1/MASP2 activates 112395446 [C4] and C2.
  CFD activates the complex of Complement C3(H2O) + CFB.
  TFPI inhibits Coagulation factor VIIa and Coagulation factor Xa.
  The complex of F3 + Coagulation factor VIIa activates F10.
  The complex of Coagulation factor Xa + Coagulation factor Va activates F2.
  F2 activates Thrombin.
  Thrombin activates FGA group (FGA, FGB, FGG, 112392054 [FGA]), F13A1, F2R, F2RL2/F2RL3, CPB2, C3 and C5.
  F13A1 activates Coagulation factor XIIIa.
  CPB2 inhibits Plasmin.
  FGA group activates Fibrin.
  F5 activates Coagulation factor Va.
  SERPINA5 inhibits APC.
  APC inhibits SERPINE1/SERPINA5/SERPINE2.
  APC activates F2R.
  SERPINE1/SERPINA5/SERPINE2 inhibits PLAT and PLAU.
  PLAU activates PLG and PLAUR.
  PLAT activates PLG.
  The complex of Complement component 3b + CFD activates Complement component 3b/Complement factor Bb.
  Complement component 3b/Complement factor Bb activates C3.
  CFD activates the complex of Complement component 3b + CFB.
  SERPINC1/SERPINA5 inhibits Coagulation factor Xa.
  The complex of Thrombin + THBD + PROCR activates PROC.
  PROC activates APC.
  The complex of APC + PROS1 inhibits Coagulation factor Va and Coagulation factor VIIIa.
  A2M inhibits PLAU.
  SERPINA1/SERPING1 inhibits PLAU.
  The complex of C4BPA group (C4BPA, C4BPB, 112403442 [CD46], 112403482 [CD46]) + CFI activates Complement component 4b.
  Complement component 4b/Complement component 2a/Complement component 3b activates C5.
  Complement component 3b/Complement factor Bb activates C5.
  The complex of CFI + CFH group (CFH, CR1L, 112403485 [CR1], 112403442 [CD46], 112403482 [CD46]) activates Complement component 3b.
  Complement component 3b activates VSIG4 and CR1L/112403485 [CR1].
  SERPINC1 group (SERPINC1, SERPINA5, SERPIND1, SERPINE2) inhibits Thrombin.
  A2M inhibits Thrombin.
  A2M inhibits Plasmin.
  SERPINF2 group (SERPINF2, SERPINA1, SERPINE2, SERPING1) inhibits Plasmin.
  CD59 inhibits Complement component 5b.
  The complex of CFI + CR1L/112403485 [CR1] activates Complement iC3b.
  Complement iC3b activates VSIG4, CR1L/112403485 [CR1], CR2, ITGAM/ITGB2 and ITGAX/ITGB2.
  Complement component 3d activates CR2.
  CLU inhibits Complement component 5b.
  VTN inhibits the complex of C6 group (C6, C7, C8A, C8B, C8G, C9) + Complement component 5b.

[Genes]
  CPB2 (112406639): carboxypeptidase B2 [K01300; EC 3.4.17.20]
  F2 (112402070): prothrombin isoform X1 [K01313; EC 3.4.21.5]
  F10 (112404626): coagulation factor X [K01314; EC 3.4.21.6]
  PLG (112401624): plasminogen isoform X1 [K01315; EC 3.4.21.7]
  F7 (112404611): coagulation factor VII [K01320; EC 3.4.21.21]
  F9 (112404083): coagulation factor IX (Christmas factor) [K01321; EC 3.4.21.22]
  F11 (112409698): coagulation factor XI [K01323; EC 3.4.21.27]
  F12 (112400091): LOW QUALITY PROTEIN: coagulation factor XII [K01328; EC 3.4.21.38]
  C1R (112391673): complement component 1, r subcomponent [K01330; EC 3.4.21.41]
  C1S (112391771): complement component 1, s subcomponent [K01331; EC 3.4.21.42]
  C2 (112395374): complement component 2 [K01332; EC 3.4.21.43]
  CFI (112397696): complement factor I [K01333; EC 3.4.21.45]
  CFD (112396384): complement factor D [K01334; EC 3.4.21.46]
  CFB (112395373): complement factor B [K01335; EC 3.4.21.47]
  PLAT (112413165): tissue plasminogen activator [K01343; EC 3.4.21.68]
  PROC (112395009): protein C (activated) [K01344; EC 3.4.21.69]
  PLAU (112397007): urokinase plasminogen activator [K01348; EC 3.4.21.73]
  KNG1 (112415692): kininogen-1 isoform X1 [K03898]
  112406060: coagulation factor VIII [K03899]
  VWF (112391767): von Willebrand factor [K03900]
  F3 (112403649): tissue factor [K03901]
  F5 (112398053): coagulation factor V (labile factor) [K03902]
  FGA (112390716): fibrinogen alpha chain [K03903]
  112392054: fibrinogen alpha chain-like [K03903]
  FGB (112390728): fibrinogen beta chain isoform X1 [K03904]
  FGG (112390718): fibrinogen gamma chain isoform X1 [K03905]
  THBD (112403367): thrombomodulin [K03907]
  PROS1 (112409259): protein S [K03908]
  TFPI (112400364): tissue factor pathway inhibitor [K03909]
  A2M (112391750): alpha-2-macroglobulin-like isoform X1 [K03910]
  SERPINC1 (112408927): antithrombin-III isoform X1 [K03911]
  SERPIND1 (112412175): heparin cofactor 2 [K03912]
  SERPINA5 (112409716): protein C inhibitor [K03913]
  F2R (112391428): proteinase-activated receptor 1 [K03914]
  BDKRB1 (112409628): LOW QUALITY PROTEIN: B1 bradykinin receptor [K03915]
  BDKRB2 (112409377): B2 bradykinin receptor [K03916]
  F13A1 (112395343): coagulation factor XIII A1 polypeptide [K03917; EC 2.3.2.13]
  SERPINE1 (112399965): plasminogen activator inhibitor 1 isoform X1 [K03982]
  SERPINF2 (112394520): alpha-2-antiplasmin [K03983]
  SERPINA1 (112408733): alpha-1-antitrypsin [K03984]
  PLAUR (112415590): urokinase plasminogen activator surface receptor isoform X1 [K03985]
  C1QA (112414334): complement C1q subcomponent subunit A [K03986]
  C1QB (112414446): complement C1q subcomponent subunit B [K03987]
  C1QC (112414447): complement C1q subcomponent subunit C [K03988]
  112395446: complement C4-like [K03989]
  C3 (112400183): LOW QUALITY PROTEIN: complement C3 [K03990]
  112396486: mannose-binding lectin [K03991]
  MBL2 (112399600): mannose-binding lectin [K03991]
  MASP1 (112415119): mannan-binding lectin serine protease 1 [K03992; EC 3.4.21.-]
  MASP2 (112402835): mannan-binding lectin serine protease 2 [K03993; EC 3.4.21.104]
  C5 (112411308): complement C5 [K03994]
  C6 (112396577): complement component 6 [K03995]
  C7 (112406005): complement component 7 [K03996]
  C8A (112407081): complement component 8 subunit alpha [K03997]
  C8B (112407075): complement component 8 subunit beta [K03998]
  C8G (112411490): complement component 8 subunit gamma [K03999]
  C9 (112406023): complement component 9 [K04000]
  SERPING1 (112402378): plasma protease C1 inhibitor isoform X1 [K04001]
  C4BPA (112403525): complement component 4 binding protein alpha [K04002]
  C4BPB (112403521): complement component 4 binding protein beta [K04003]
  CFH (112395153): complement factor H isoform X1 [K04004]
  CD55 (112403478): complement decay-accelerating factor isoform X1 [K04006]
  112403442: membrane cofactor protein-like [K04007]
  112403482: membrane cofactor protein-like isoform X1 [K04007]
  CD59 (112404592): CD59 glycoprotein [K04008]
  C3AR1 (112391946): C3a anaphylatoxin chemotactic receptor [K04009]
  CR1L (112403443): complement component receptor 1-like protein [K04011]
  112403485: complement component receptor 1-like protein [K04011]
  CR2 (112403481): complement receptor type 2 isoform X1 [K04012]
  F2RL2 (112391407): proteinase-activated receptor 3 [K04235]
  F2RL3 (112414784): proteinase-activated receptor 4 [K04236]
  VTN (112394473): vitronectin [K06251]
  ITGAM (112399313): integrin alpha-M isoform X1 [K06461]
  ITGAX (112399303): integrin alpha-X [K06462]
  ITGB2 (112408691): integrin beta-2 [K06464]
  PROCR (112398393): endothelial protein C receptor [K06557]
  SERPINE2 (112411865): glia-derived nexin [K16643]
  CLU (112414995): clusterin [K17252]
  VSIG4 (112404670): V-set and immunoglobulin domain-containing protein 4 [K19822]
  ADTRP (112412200): androgen-dependent TFPI-regulating protein [K29010]
